Organism: Pedobacter terrae. Proteins placed by automatic annotation (unreviewed entries).

Sub-pathway: phosphatidylethanolamine from CDP-diacylglycerol
Step 2 of 2: phosphatidylserine decarboxylase (EC 4.1.1.65). Genes: psd (SAMN05421827_10348, A0A1G7R2P7)
  a 1,2-diacyl-sn-glycero-3-phospho-L-serine + H(+) = a 1,2-diacyl-sn-glycero-3-phosphoethanolamine + CO2 [RHEA:20828]

Pathway: phosphatidylethanolamine biosynthesis (phospholipid metabolism) in Pedobacter terrae.
